A KEGG organism pathway
Organism: Neoundibacterium piscinae (Prokaryotes > Bacteria > Betaproteobacteria > Neoundibacterium)
Projected from a reference pathway through KEGG orthologs, so not all of it need apply to this organism.

[Reactions]
* 5-Carboxy-2-pentenoyl-CoA => (3S)-3-Hydroxyadipyl-CoA. 5-Carboxy-2-pentenoyl-CoA + H2O <=> (3S)-3-Hydroxyadipyl-CoA (R06942, EC 4.2.1.17). Catalysed by enoyl-CoA hydratase: EJG51_014975.
* Phenylpyruvate <=> L-Phenylalanine. L-Phenylalanine + 2-Oxoglutarate <=> Phenylpyruvate + L-Glutamate (R00694, EC 2.6.1.57, 2.6.1.9). Catalysed by histidinol-phosphate aminotransferase: EJG51_014710, EJG51_015735; aromatic-amino-acid transaminase: EJG51_000030, EJG51_005815.
* D-Phenylalanine => Phenylpyruvate. D-Phenylalanine + H2O + Quinone <=> Phenylpyruvate + Ammonia + Hydroquinone (R01374, EC 1.4.5.1). Catalysed by D-amino-acid dehydrogenase: EJG51_016045.
* Phenylpyruvate => 2-Hydroxyphenylacetate. Phenylpyruvate + Oxygen <=> 2-Hydroxyphenylacetate + CO2 (R01372, EC 1.13.11.27). Catalysed by 4-hydroxyphenylpyruvate dioxygenase: hppD (EJG51_008815).
* D-Phenylalanine <=> Phenylpyruvate. D-Phenylalanine + 2-Oxoglutarate <=> Phenylpyruvate + D-Glutamate (R01582, EC 2.6.1.21). Catalysed by D-alanine transaminase: EJG51_009530.
* L-Phenylalanine => 2-Phenylacetamide. L-Phenylalanine + Oxygen <=> 2-Phenylacetamide + CO2 (R00698, EC 1.11.1.21). Catalysed by catalase-peroxidase: katG (EJG51_003560).
* L-Phenylalanine => L-Tyrosine. Tetrahydrobiopterin + L-Phenylalanine + Oxygen <=> Dihydrobiopterin + L-Tyrosine + H2O (R01795, EC 1.14.16.1). Catalysed by phenylalanine-4-hydroxylase: EJG51_008810.

Name of this pathway: Phenylalanine metabolism - Neoundibacterium piscinae
KEGG pathway upi00360
Class: Metabolism > Amino acid metabolism
